EMBL GEMs Xylophilus ampelinus CCH5 B3: Membrane Lipid Metabolism
Organism: Xylophilus ampelinus CCH5 B3
54 reactions and 48 genes.
The model file names no subsystems; reactions are grouped by the subsystem or pathway that their identifiers have in BiGG, VMH, KEGG or MetaCyc, so a group may be only a fragment of its pathway.

1. Acyl-CoA dehydrogenase (butanoyl-CoA) (ACOAD1f), EC 1.3.99.3
   Butanoyl-CoA + FAD ⇌ Crotonoyl-CoA + FADH2  (cytosol)
   Genes: WP_016452523.1 or WP_066113029.1 or WP_066116611.1 or WP_066119257.1 or WP_066119456.1 or WP_066120215.1 or WP_066121631.1 or WP_066122720.1 or WP_066123343.1

2. 3-hydroxyacyl-CoA dehydratase (3-hydroxybutanoyl-CoA) (ECOAH1), EC 4.2.1.55
   (S)-3-Hydroxybutanoyl-CoA ⇌ Crotonoyl-CoA + H2O  (cytosol)
   Genes: WP_066114246.1 or WP_066114932.1 or WP_066118170.1 or WP_066118320.1 or WP_066118430.1 or WP_066119934.1 or WP_066120828.1 or WP_066122293.1 or WP_083955178.1

3. Acyl-CoA dehydrogenase (hexanoyl-CoA) (ACOAD2f), EC 1.3.99.3
   FAD + Hexanoyl-CoA (n-C6:0CoA) ⇌ FADH2 + Trans-Hex-2-enoyl-CoA  (cytosol)
   Genes: WP_016452523.1 or WP_066113029.1 or WP_066116611.1 or WP_066119257.1 or WP_066119456.1 or WP_066120215.1 or WP_066121631.1 or WP_066122720.1 or WP_066123343.1

4. 3-hydroxyacyl-CoA dehydratase (3-hydroxyhexanoyl-CoA) (ECOAH2), EC 4.2.1.74
   (S)-3-Hydroxyhexanoyl-CoA ⇌ H2O + Trans-Hex-2-enoyl-CoA  (cytosol)
   Genes: WP_066114246.1 or WP_066114932.1 or WP_066117718.1 or WP_066118170.1 or WP_066118320.1 or WP_066118430.1 or WP_066119934.1 or WP_066121228.1 or WP_066122293.1

5. Acyl-CoA dehydrogenase (octanoyl-CoA) (ACOAD3f), EC 1.3.99.3
   FAD + Octanoyl-CoA (n-C8:0CoA) ⇌ FADH2 + Trans-Oct-2-enoyl-CoA  (cytosol)
   Genes: WP_016452523.1 or WP_066113029.1 or WP_066116611.1 or WP_066119257.1 or WP_066119456.1 or WP_066120215.1 or WP_066122720.1 or WP_066123343.1

6. 3-hydroxyacyl-CoA dehydratase (3-hydroxyoctanoyl-CoA) (ECOAH3), EC 4.2.1.74
   (S)-3-Hydroxyoctanoyl-CoA ⇌ H2O + Trans-Oct-2-enoyl-CoA  (cytosol)
   Genes: WP_066114246.1 or WP_066114932.1 or WP_066117718.1 or WP_066118170.1 or WP_066118320.1 or WP_066118430.1 or WP_066119934.1 or WP_066121228.1 or WP_066122293.1

7. Acyl-CoA dehydrogenase (dodecanoyl-CoA) (ACOAD5f), EC 1.3.99.3
   Dodecanoyl-CoA (n-C12:0CoA) + FAD → Trans-Dodec-2-enoyl-CoA + FADH2  (cytosol)
   Genes: WP_016452523.1 or WP_066113029.1 or WP_066116611.1 or WP_066119257.1 or WP_066119456.1 or WP_066120215.1 or WP_066122720.1 or WP_066123343.1

8. 3-hydroxyacyl-CoA dehydratase (3-hydroxydodecanoyl-CoA) (ECOAH5), EC 4.2.1.74
   (S)-3-Hydroxydodecanoyl-CoA ⇌ Trans-Dodec-2-enoyl-CoA + H2O  (cytosol)
   Genes: WP_066114246.1 or WP_066114932.1 or WP_066118170.1 or WP_066118320.1 or WP_066118430.1 or WP_066119934.1 or WP_066122293.1

9. Acyl-CoA dehydrogenase (tetradecanoyl-CoA) (ACOAD6f), EC 1.3.99.3
   FAD + Tetradecanoyl-CoA (n-C14:0CoA) ⇌ FADH2 + Trans-Tetradec-2-enoyl-CoA  (cytosol)
   Genes: WP_016452523.1 or WP_066113029.1 or WP_066116611.1 or WP_066119257.1 or WP_066119456.1 or WP_066120215.1 or WP_066122720.1 or WP_066123343.1

10. 3-cis-2-trans-enoyl-CoA isomerase (CTECOAI6), EC 5.3.3.8
   Tetradecenoyl-CoA (n-C14:1CoA) ⇌ Trans-Tetradec-2-enoyl-CoA  (cytosol)
   Genes: WP_066114246.1 or WP_066118170.1 or WP_066118320.1 or WP_066118430.1 or WP_066122293.1 or WP_083955125.1

11. 3-hydroxyacyl-CoA dehydratase (3-hydroxytetradecanoyl-CoA) (ECOAH6), EC 4.2.1.74
   (S)-3-Hydroxytetradecanoyl-CoA ⇌ H2O + Trans-Tetradec-2-enoyl-CoA  (cytosol)
   Genes: WP_066114246.1 or WP_066114932.1 or WP_066117718.1 or WP_066118170.1 or WP_066118320.1 or WP_066118430.1 or WP_066119934.1 or WP_066121228.1 or WP_066122293.1

12. Acyl-CoA dehydrogenase (octadecanoyl-CoA) (ACOAD8f)
   FAD + Stearoyl-CoA (n-C18:0CoA) ⇌ FADH2 + Trans-Octadec-2-enoyl-CoA  (cytosol)
   Genes: WP_016452523.1 or WP_066113029.1 or WP_066116611.1 or WP_066119257.1 or WP_066119456.1 or WP_066120215.1 or WP_066122720.1 or WP_066123343.1

13. 3-cis-2-trans-enoyl-CoA isomerase (CTECOAI8), EC 5.3.3.8
   Octadecenoyl-CoA (n-C18:1CoA) ⇌ Trans-Octadec-2-enoyl-CoA  (cytosol)
   Genes: WP_066114246.1 or WP_066118170.1 or WP_066118320.1 or WP_066118430.1 or WP_066122293.1 or WP_083955125.1

14. 3-hydroxyacyl-CoA dehydratase (3-hydroxyoctadecanoyl-CoA) (ECOAH8), EC 4.2.1.134
   (S)-3-Hydroxyoctadecanoyl-CoA ⇌ H2O + Trans-Octadec-2-enoyl-CoA  (cytosol)
   Genes: WP_066114246.1 or WP_066118170.1 or WP_066118320.1 or WP_066118430.1 or WP_066119934.1 or WP_066122293.1

15. 3-cis-2-trans-enoyl-CoA isomerase (CTECOAI7), EC 5.3.3.8
   Hexadecenoyl-CoA (n-C16:1CoA) ⇌ Trans-Hexadec-2-enoyl-CoA  (cytosol)
   Genes: WP_066114246.1 or WP_066118170.1 or WP_066118320.1 or WP_066118430.1 or WP_066122293.1 or WP_083955125.1

16. Acyl-CoA dehydrogenase (hexadecanoyl-CoA) (ACOAD7f), EC 1.3.99.3
   FAD + Palmitoyl-CoA (n-C16:0CoA) ⇌ FADH2 + Trans-Hexadec-2-enoyl-CoA  (cytosol)
   Genes: WP_016452523.1 or WP_066113029.1 or WP_066116611.1 or WP_066119257.1 or WP_066119456.1 or WP_066120215.1 or WP_066122720.1 or WP_066123343.1

17. 3-hydroxyacyl-CoA dehydratase (3-hydroxyhexadecanoyl-CoA) (ECOAH7), EC 4.2.1.74
   (S)-3-Hydroxyhexadecanoyl-CoA ⇌ H2O + Trans-Hexadec-2-enoyl-CoA  (cytosol)
   Genes: WP_066114246.1 or WP_066114932.1 or WP_066117718.1 or WP_066118170.1 or WP_066118320.1 or WP_066118430.1 or WP_066119934.1 or WP_066121228.1 or WP_066122293.1

18. Acetyl-CoA C-acetyltransferase (ACACT1r), EC 2.3.1.9
   2 Acetyl-CoA ⇌ Acetoacetyl-CoA + CoA  (cytosol)
   Genes: WP_017405988.1 or WP_066113177.1 or WP_066113220.1 or WP_066113555.1 or WP_066114141.1 or WP_066114866.1 or WP_066116731.1 or WP_066117886.1 or WP_066120437.1

19. 3-hydroxyacyl-CoA dehydrogenase (acetoacetyl-CoA) (HACD1), EC 1.1.1.35
   Acetoacetyl-CoA + H+ + NADH ⇌ (S)-3-Hydroxybutanoyl-CoA + NAD+  (cytosol)
   Genes: WP_066119934.1 or WP_066122287.1

20. 3-hydroxyacyl-CoA dehydrogenase (acetoacetyl-CoA) (HACD1i), EC 1.1.1.35
   (S)-3-Hydroxybutanoyl-CoA + NAD+ → Acetoacetyl-CoA + H+ + NADH  (cytosol)
   Genes: WP_066118426.1 or WP_066119934.1 or WP_066120828.1 or WP_083955125.1

21. 3-ketoacyl-CoA thiolase (KAT1), EC 2.3.1.9
   Acetoacetyl-CoA + CoA → 2 Acetyl-CoA  (cytosol)
   Genes: WP_066114866.1 or WP_066117886.1 or WP_066121626.1

22. Acetyl-CoA C-acyltransferase (butanoyl-CoA) (r) (ACACT2r), EC 2.3.1.9
   Acetyl-CoA + Butanoyl-CoA ⇌ 3-Oxohexanoyl-CoA + CoA  (cytosol)
   Genes: WP_017405988.1 or WP_066114141.1 or WP_066114866.1 or WP_066117886.1 or WP_066120437.1 or WP_066120825.1

23. 3-hydroxyacyl-CoA dehydrogenase (3-oxohexanoyl-CoA) (HACD2), EC 1.1.1.35
   3-Oxohexanoyl-CoA + H+ + NADH ⇌ (S)-3-Hydroxyhexanoyl-CoA + NAD+  (cytosol)
   Genes: WP_066119934.1 or WP_066120210.1 or WP_066122287.1

24. 3-hydroxyacyl-CoA dehydrogenase (3-oxohexanoyl-CoA) (HACD2i), EC 1.1.1.35
   (S)-3-Hydroxyhexanoyl-CoA + NAD+ → 3-Oxohexanoyl-CoA + H+ + NADH  (cytosol)
   Genes: WP_066118426.1 or WP_066119934.1 or WP_083955125.1

25. Acetyl-CoA C-acyltransferase (hexanoyl-CoA) (r) (ACACT3r), EC 2.3.1.9
   Acetyl-CoA + Hexanoyl-CoA (n-C6:0CoA) ⇌ 3-Oxooctanoyl-CoA + CoA  (cytosol)
   Genes: WP_017405988.1 or WP_066114141.1 or WP_066114866.1 or WP_066117886.1 or WP_066120437.1 or WP_066120825.1

26. 3-hydroxyacyl-CoA dehydrogenase (3-oxooctanoyl-CoA) (HACD3), EC 1.1.1.35
   3-Oxooctanoyl-CoA + H+ + NADH ⇌ (S)-3-Hydroxyoctanoyl-CoA + NAD+  (cytosol)
   Genes: WP_066119934.1 or WP_066120210.1 or WP_066122287.1

27. 3-hydroxyacyl-CoA dehydrogenase (3-oxooctanoyl-CoA) (HACD3i), EC 1.1.1.35
   (S)-3-Hydroxyoctanoyl-CoA + NAD+ → 3-Oxooctanoyl-CoA + H+ + NADH  (cytosol)
   Genes: WP_066118426.1 or WP_066119934.1 or WP_083955125.1

28. Acetyl-CoA C-acyltransferase (octanoyl-CoA) (r) (ACACT4r), EC 2.3.1.9
   Acetyl-CoA + Octanoyl-CoA (n-C8:0CoA) ⇌ 3-Oxodecanoyl-CoA + CoA  (cytosol)
   Genes: WP_017405988.1 or WP_066114141.1 or WP_066114866.1 or WP_066117886.1 or WP_066120437.1 or WP_066120825.1

29. 3-hydroxyacyl-CoA dehydrogenase (3-oxodecanoyl-CoA) (HACD4), EC 1.1.1.35
   3-Oxodecanoyl-CoA + H+ + NADH ⇌ (S)-3-Hydroxydecanoyl-CoA + NAD+  (cytosol)
   Genes: WP_066119934.1 or WP_066120210.1 or WP_066122287.1

30. 3-hydroxyacyl-CoA dehydratase (3-hydroxydecanoyl-CoA) (ECOAH4), EC 4.2.1.74
   (S)-3-Hydroxydecanoyl-CoA ⇌ Trans-Dec-2-enoyl-CoA + H2O  (cytosol)
   Genes: WP_066114246.1 or WP_066114932.1 or WP_066117718.1 or WP_066118170.1 or WP_066118320.1 or WP_066118430.1 or WP_066119934.1 or WP_066121228.1 or WP_066122293.1

31. Acyl-CoA dehydrogenase (decanoyl-CoA) (ACOAD4f), EC 1.3.99.3
   Decanoyl-CoA (n-C10:0CoA) + FAD ⇌ Trans-Dec-2-enoyl-CoA + FADH2  (cytosol)
   Genes: WP_016452523.1 or WP_066113029.1 or WP_066116611.1 or WP_066119257.1 or WP_066119456.1 or WP_066120215.1 or WP_066122720.1 or WP_066123343.1

32. 3-hydroxyacyl-CoA dehydrogenase (3-oxodecanoyl-CoA) (HACD4i), EC 1.1.1.35
   (S)-3-Hydroxydecanoyl-CoA + NAD+ → 3-Oxodecanoyl-CoA + H+ + NADH  (cytosol)
   Genes: WP_066118426.1 or WP_066119934.1 or WP_083955125.1

33. Acetyl-CoA C-acyltransferase (dodecanoyl-CoA) (r) (ACACT6r), EC 2.3.1.9
   Acetyl-CoA + Dodecanoyl-CoA (n-C12:0CoA) ⇌ 3-Oxotetradecanoyl-CoA + CoA  (cytosol)
   Genes: WP_017405988.1 or WP_066114141.1 or WP_066114866.1 or WP_066117886.1 or WP_066120437.1

34. 3-hydroxyacyl-CoA dehydrogenase (3-oxotetradecanoyl-CoA) (HACD6), EC 1.1.1.35
   3-Oxotetradecanoyl-CoA + H+ + NADH ⇌ (S)-3-Hydroxytetradecanoyl-CoA + NAD+  (cytosol)
   Genes: WP_066119934.1 or WP_066120210.1 or WP_066122287.1

35. 3-hydroxyacyl-CoA dehydrogenase (3-oxotetradecanoyl-CoA) (HACD6i), EC 1.1.1.35
   (S)-3-Hydroxytetradecanoyl-CoA + NAD+ → 3-Oxotetradecanoyl-CoA + H+ + NADH  (cytosol)
   Genes: WP_066118426.1 or WP_066119934.1 or WP_083955125.1

36. Acetyl-CoA C-acyltransferase (tetradecanoyl-CoA) (r) (ACACT7r), EC 2.3.1.9
   Acetyl-CoA + Tetradecanoyl-CoA (n-C14:0CoA) ⇌ 3-Oxohexadecanoyl-CoA + CoA  (cytosol)
   Genes: WP_017405988.1 or WP_066114141.1 or WP_066114866.1 or WP_066117886.1 or WP_066120437.1 or WP_066120825.1

37. 3-hydroxyacyl-CoA dehydrogenase (3-oxohexadecanoyl-CoA) (HACD7), EC 1.1.1.35
   3-Oxohexadecanoyl-CoA + H+ + NADH ⇌ (S)-3-Hydroxyhexadecanoyl-CoA + NAD+  (cytosol)
   Genes: WP_066119934.1 or WP_066120210.1 or WP_066122287.1

38. 3-hydroxyacyl-CoA dehydrogenase (3-oxohexadecanoyl-CoA) (HACD7i), EC 1.1.1.35
   (S)-3-Hydroxyhexadecanoyl-CoA + NAD+ → 3-Oxohexadecanoyl-CoA + H+ + NADH  (cytosol)
   Genes: WP_066118426.1 or WP_066119934.1 or WP_083955125.1

39. Acetyl-CoA acyltransferase (hexadecanoyl-CoA), (r) (ACACT8r)
   3-Oxooctadecanoyl-CoA + CoA ⇌ Acetyl-CoA + Palmitoyl-CoA (n-C16:0CoA)  (cytosol)
   Genes: WP_017405988.1 or WP_066114141.1 or WP_066114866.1 or WP_066117886.1 or WP_066120437.1

40. Acetyl-CoA carboxylase (ACCOAC), EC 6.4.1.2
   Acetyl-CoA + ATP + Bicarbonate → ADP + H+ + Malonyl-CoA + Phosphate  (cytosol)
   Genes: WP_066120962.1 and WP_066122317.1 and WP_066122326.1 and WP_066122622.1

41. Malonyl-CoA-ACP transacylase (MCOATA), EC 2.3.1.86
   Acyl carrier protein + Malonyl-CoA ⇌ CoA + Malonyl-[acyl-carrier protein]  (cytosol)
   Genes: WP_066117608.1 or (WP_066117603.1 and WP_066117608.1)

42. Fatty acid biosynthesis (n-C12:0) (C120SN)
   Acetoacetyl-ACP + 14 H+ + 4 Malonyl-[acyl-carrier protein] + 10 NADPH → 4 Acyl carrier protein + 4 CO2 + Dodecanoyl-ACP (n-C12:0ACP) + 5 H2O + 10 NADP+  (cytosol)
   Genes: WP_066113253.1 and WP_066117602.1 and WP_066117606.1 and WP_066121869.1

43. Acetyl-CoA ACP transacylase (ACOATA), EC 2.3.1.86
   Acyl carrier protein + Acetyl-CoA ⇌ Acetyl-ACP + CoA  (cytosol)
   Genes: WP_066114091.1 or WP_066117602.1 or WP_066117611.1 or (WP_066117603.1 and WP_066117611.1)

44. Beta-ketoacyl-ACP synthase (KAS14), EC 2.3.1.86
   Acetyl-ACP + H+ + Malonyl-[acyl-carrier protein] → Acyl carrier protein + Acetoacetyl-ACP + CO2  (cytosol)
   Genes: WP_066114091.1 or WP_066117602.1 or WP_066117611.1

45. Fatty acid biosynthesis (n-C14:0) (C140SN)
   Acetoacetyl-ACP + 17 H+ + 5 Malonyl-[acyl-carrier protein] + 12 NADPH → 5 Acyl carrier protein + 5 CO2 + 6 H2O + Myristoyl-ACP (n-C14:0ACP) + 12 NADP+  (cytosol)
   Genes: WP_066113253.1 and WP_066117602.1 and WP_066117606.1 and WP_066121869.1

46. Fatty acid biosynthesis (n-C16:0) (C160SN)
   Acetoacetyl-ACP + 20 H+ + 6 Malonyl-[acyl-carrier protein] + 14 NADPH → 6 Acyl carrier protein + 6 CO2 + 7 H2O + 14 NADP+ + Palmitoyl-ACP (n-C16:0ACP)  (cytosol)
   Genes: WP_066113253.1 and WP_066117602.1 and WP_066117606.1 and WP_066121869.1

47. 3-hydroxy-myristoyl-ACP synthesis (KAS16)
   Dodecanoyl-ACP (n-C12:0ACP) + 2 H+ + Malonyl-[acyl-carrier protein] + NADPH → (R)-3-Hydroxytetradecanoyl-[acyl-carrier protein] + Acyl carrier protein + CO2 + NADP+  (cytosol)
   Genes: WP_066117602.1 and WP_066117606.1

48. Beta-ketoacyl-ACP synthase (2) (KAS15), EC 2.3.1.180
   Acetyl-CoA + H+ + Malonyl-[acyl-carrier protein] → Acetoacetyl-ACP + CO2 + CoA  (cytosol)
   Genes: WP_066114091.1 or WP_066117602.1 or WP_066117611.1

49. Malonyl-ACP decarboxylase (MACPD), EC 4.1.1.87
   H+ + Malonyl-[acyl-carrier protein] → Acetyl-ACP + CO2  (cytosol)
   Genes: WP_066114091.1 or WP_066116740.1 or WP_066117602.1 or WP_066117611.1

50. Acetyl-CoA C-acyltransferase (decanoyl-CoA) (r) (ACACT5r), EC 2.3.1.9
   3-Oxododecanoyl-CoA + CoA → Acetyl-CoA + Decanoyl-CoA (n-C10:0CoA)  (cytosol)
   Genes: WP_017405988.1 or WP_066114141.1 or WP_066114866.1 or WP_066117886.1 or WP_066120437.1

51. 3-hydroxyacyl-CoA dehydrogenase (3-oxododecanoyl-CoA) (HACD5), EC 1.1.1.35
   3-Oxododecanoyl-CoA + H+ + NADH ⇌ (S)-3-Hydroxydodecanoyl-CoA + NAD+  (cytosol)
   Genes: WP_066119934.1 or WP_066120210.1 or WP_066122287.1

52. 3-hydroxyacyl-CoA dehydrogenase (3-oxododecanoyl-CoA) (HACD5i), EC 1.1.1.35
   (S)-3-Hydroxydodecanoyl-CoA + NAD+ → 3-Oxododecanoyl-CoA + H+ + NADH  (cytosol)
   Genes: WP_066118426.1 or WP_066119934.1 or WP_083955125.1

53. 3-hydroxyacyl-CoA dehydrogenase (3-oxooctadecanoyl-CoA), peroxisomal (HACD8), EC 1.1.1.35
   3-Oxooctadecanoyl-CoA + H+ + NADH ⇌ (S)-3-Hydroxyoctadecanoyl-CoA + NAD+  (cytosol)
   Genes: WP_066119934.1 or WP_066122287.1

54. 3-hydroxyacyl-CoA dehydrogenase (3-oxooctadecanoyl-CoA) (HACD8i), EC 1.1.1.35
   (S)-3-Hydroxyoctadecanoyl-CoA + NAD+ → 3-Oxooctadecanoyl-CoA + H+ + NADH  (cytosol)
   Genes: WP_066119934.1 or WP_083955125.1

Genes: WP_017405988.1, WP_066113177.1, WP_066113220.1, WP_066113555.1, WP_066114141.1, WP_066114866.1, WP_066116731.1, WP_066117886.1, WP_066120437.1, WP_066120825.1, WP_066120962.1, WP_066122317.1, WP_066122326.1, WP_066122622.1, WP_016452523.1, WP_066113029.1, WP_066116611.1, WP_066119257.1, WP_066119456.1, WP_066120215.1, WP_066121631.1, WP_066122720.1, WP_066123343.1, WP_066114091.1, WP_066117602.1, WP_066117611.1, WP_066117603.1, WP_066113253.1, WP_066117606.1, WP_066121869.1, WP_066114246.1, WP_066118170.1, WP_066118320.1, WP_066118430.1, WP_066122293.1, WP_083955125.1, WP_066114932.1, WP_066119934.1, WP_066120828.1, WP_083955178.1, WP_066117718.1, WP_066121228.1, WP_066122287.1, WP_066118426.1, WP_066120210.1, WP_066121626.1, WP_066116740.1, WP_066117608.1